# Sulfur relay system - Pseudomonas phytophila
KEGG pathway ppao04122
Organism: Pseudomonas phytophila (Prokaryotes > Bacteria > other Gammaproteobacteria > Pseudomonas)
The steps and any description are KEGG's general ones. This genome's genes are matched to them by orthology.
Class: Genetic Information Processing > Folding, sorting and degradation

[Interactions and regulation (reference wiring, genes placed by orthology)]
- K3169_07375 [iscS]/K3169_20045 [iscS] activates rhdA/K3169_01625 [TST].
- K3169_07375 [iscS]/K3169_20045 [iscS] activates tusA/K3169_08465 [tusA].
- tusA/K3169_08465 [tusA] activates tusD.
- tusD activates tusC and K3169_19785 [tusE].
- K3169_19785 [tusE] activates mnmA by binding.
- K3169_23625 [moaD] binds K3169_24205 [moeB].
- K3169_23625 [moaD] activates moaE.
- K3169_07375 [iscS]/K3169_20045 [iscS] activates K3169_24205 [moeB].
- tusB activates tusC.
- K3169_07375 [iscS]/K3169_20045 [iscS] activates thiI.

[Genes]
- K3169_07375: IscS subfamily cysteine desulfurase [K04487; EC 2.8.1.7]
- K3169_20045: aminotransferase class V-fold PLP-dependent enzyme [K04487; EC 2.8.1.7]
- K3169_01625: sulfurtransferase [K01011; EC 2.8.1.1, 2.8.1.2]
- rhdA (K3169_03590): thiosulfate sulfurtransferase [K01011; EC 2.8.1.1, 2.8.1.2]
- K3169_08465: sulfurtransferase TusA family protein [K04085; EC 2.8.1.-]
- tusA (K3169_09940): sulfurtransferase TusA [K04085; EC 2.8.1.-]
- tusB (K3169_19780): sulfurtransferase complex subunit TusB [K07237]
- tusC (K3169_19775): sulfurtransferase complex subunit TusC [K07236]
- tusD (K3169_19770): sulfurtransferase complex subunit TusD [K07235; EC 2.8.1.-]
- [EC:2.8.1.-]
- K3169_19785: TusE/DsrC/DsvC family sulfur relay protein [K11179; EC 2.8.1.-]
- mnmA (K3169_19870): tRNA 2-thiouridine(34) synthase MnmA [K00566; EC 2.8.1.13]
- moaE (K3169_23620): molybdopterin synthase catalytic subunit MoaE [K03635; EC 2.8.1.12]
- moaA (K3169_17755): GTP 3',8-cyclase MoaA [K03639; EC 4.1.99.22]
- K3169_23625: MoaD/ThiS family protein [K03636]
- K3169_24205: molybdopterin-synthase adenylyltransferase MoeB [K21029; EC 2.7.7.80]
- moaC (K3169_23630): cyclic pyranopterin monophosphate synthase MoaC [K03637; EC 4.6.1.17]
- moaB (K3169_12530): molybdenum cofactor biosynthesis protein [K03638; EC 2.7.7.75]
- thiI (K3169_01495): tRNA 4-thiouridine(8) synthase ThiI [K03151; EC 2.8.1.4]
- thiS (K3169_01680): sulfur carrier protein ThiS [K03154]
